Methylglyoxal Metabolism in cyanobacterium endosymbiont of Epithemia turgida isolate EtSB Lake Yunoko
Subsystem of EMBL GEMs cyanobacterium endosymbiont of Epithemia turgida isolate EtSB Lake Yunoko, a genome-scale metabolic model of cyanobacterium endosymbiont of Epithemia turgida isolate EtSB Lake Yunoko. It holds 4 reactions and 5 genes.
The model file names no subsystems; reactions are grouped by the subsystem or pathway that their identifiers have in BiGG, VMH, KEGG or MetaCyc, so a group may be only a fragment of its pathway.

1. Methylglyoxal synthase (MGSA), EC 4.2.3.3
   Dihydroxyacetone phosphate → Methylglyoxal + Phosphate  (cytosol)
   Genes: WP_044106935.1 (can also be spontaneous)

2. Aldose reductase (methylglyoxal) (ALR2), EC 1.1.1.-
   H+ + Methylglyoxal + NADPH → Acetol + NADP+  (cytosol)
   Genes: WP_044105698.1

3. Lactoylglutathione lyase (LGTHL), EC 4.4.1.5
   Reduced glutathione + Methylglyoxal → (R)-S-Lactoylglutathione  (cytosol)
   Genes: WP_084220213.1

4. Hydroxyacylglutathione hydrolase (GLYOX), EC 3.1.2.6
   H2O + (R)-S-Lactoylglutathione → Reduced glutathione + H+ + D-Lactate  (cytosol)
   Genes: WP_044105475.1 or WP_044106659.1